Coenzyme A biosynthesis in Arthrobacter bussei

Class: Cofactor biosynthesis. Proteins placed by automatic annotation (unreviewed entries).

Sub-pathway: CoA from (R)-pantothenate
Step 1 of 5: pantothenate kinase (EC 2.7.1.33). Genes: coaA (FNH21_03330, A0A7X1TML0)
  (R)-pantothenate + ATP = (R)-4'-phosphopantothenate + ADP + H(+) [RHEA:16373]
Step 3 of 5: phosphopantothenoylcysteine decarboxylase (EC 4.1.1.36); phosphopantothenate--cysteine ligase (CTP) (EC 6.3.2.5). Genes: coaBC (FNH21_08530, A0A7X1NPV4)
  N-[(R)-4-phosphopantothenoyl]-L-cysteine + H(+) = (R)-4'-phosphopantetheine + CO2 [RHEA:16793]
  (R)-4'-phosphopantothenate + L-cysteine + CTP = N-[(R)-4-phosphopantothenoyl]-L-cysteine + CMP + diphosphate + H(+) [RHEA:19397]
Step 4 of 5: pantetheine-phosphate adenylyltransferase (EC 2.7.7.3). Genes: coaD (FNH21_00935, A0A7X1NM34)
  (R)-4'-phosphopantetheine + ATP + H(+) = 3'-dephospho-CoA + diphosphate [RHEA:19801]
Step 5 of 5: dephospho-CoA kinase (EC 2.7.1.24). Genes: coaE (FNH21_09520, A0A7X1NQB0)
  3'-dephospho-CoA + ATP = ADP + CoA + H(+) [RHEA:18245]
